Organism: Chenopodium quinoa
Source: MapMan bin assignment (PLAZA 5.0)

Genes assigned to this bin (2):
- AUR62012329
- LOC110699362 (uncharacterized LOC110699362)

MapMan bin: RNA processing > RNA 3'-end processing > snRNA maturation > DSP snRNA processing complex > component DSP1
Identifier: 16.3.2.1.1
Parent bin: RNA processing > RNA 3'-end processing > snRNA maturation > DSP snRNA processing complex
